Organism: Pan troglodytes

Receptors in cell-cell communication lists:
1. CD28: listed by ConnectomeDB2025; inferred from the human pair; PMID 33363541, 7534620, 9184909
2. CTLA4: listed by ConnectomeDB2025; inferred from the human pair; PMID 35999394

Ligand: CD86